# Selenocompound metabolism - Pseudorhizobium banfieldiae
KEGG pathway rht00450
Organism: Pseudorhizobium banfieldiae (Prokaryotes > Bacteria > Alphaproteobacteria > Pseudorhizobium)
The steps and any description are KEGG's general ones. This genome's genes are matched to them by orthology.
Class: Metabolism > Metabolism of other amino acids

[Reactions]
* L-Selenocysteine => L-Alanine + Hydrogen selenide. L-Selenocysteine + Reduced acceptor <=> Hydrogen selenide + L-Alanine + Acceptor (R03599, EC 4.4.1.16). Catalysed by cysteine desulfurase / selenocysteine lyase: sufS (NT26_1851).
* Selenate => Adenylyl selenate. ATP + Selenate <=> Diphosphate + Adenylyl selenate (R04929, EC 2.7.7.4). Catalysed by sulfate adenylyltransferase subunit 1: cysN (NT26_0749); sulfate adenylyltransferase subunit 2: NT26_0748.
* L-Selenocystathionine => Selenohomocysteine. L-Selenocystathionine + H2O <=> Selenohomocysteine + Ammonia + Pyruvate (R04941, EC 4.4.1.13). Catalysed by cysteine-S-conjugate beta-lyase: metC (NT26_2051).
* Selenohomocysteine => L-Selenomethionine. Selenohomocysteine + 5-Methyltetrahydropteroyltri-L-glutamate <=> L-Selenomethionine + Tetrahydropteroyltri-L-glutamate (R09365, EC 2.1.1.13). Catalysed by 5-methyltetrahydrofolate--homocysteine methyltransferase: metH (NT26_2199).
* L-Selenomethionine => Selenomethionyl-tRNA(Met). ATP + L-Selenomethionine + tRNA(Met) <=> AMP + Diphosphate + Selenomethionyl-tRNA(Met) (R04773, EC 6.1.1.10). Catalysed by methionyl-tRNA synthetase: metG (NT26_1788).
* Selenite => Hydrogen selenide. Hydrogen selenide + 3 NADP+ + 3 H2O <=> Selenite + 3 NADPH + 5 H+ (R03596, EC 1.8.1.9). Catalysed by thioredoxin reductase (NADPH): trxB (NT26_2297), NT26_2603.
* Methylselenic acid => Methaneselenol. 2 NADPH + 2 H+ + Methylselenic acid <=> 2 NADP+ + 2 H2O + Methaneselenol (R09372, EC 1.8.1.9). Catalysed by thioredoxin reductase (NADPH): trxB, NT26_2603.
